One subsystem of 16bestgem Nannochloropsis gaditana, a genome-scale metabolic model of Microchloropsis gaditana: 3 reactions and 10 genes.

- glycine + a [glycine-cleavage complex H protein] N6-[(R)-lipoyl]-L-lysine + H+ <-> a [glycine-cleavage complex H protein] N6-aminomethyldihydrolipoyl-L-lysine + CO2 in the cytosol. P-protein, encoded by (Naga_100321g4) or (Naga_100050g7) or (Naga_103328g1) or (Naga_100843g3 and Naga_101378g2).
- a [glycine-cleavage complex H protein] N6-aminomethyldihydrolipoyl-L-lysine + a tetrahydrofolate <-> a [glycine-cleavage complex H protein] N6-dihydrolipoyl-L-lysine + a 5,10-methylenetetrahydrofolate + ammonium in the cytosol. S-aminomethyldihydrolipoylprotein:(6S)-tetrahydrofolate aminomethyltransferase (ammonia-forming), encoded by (Naga_100001g201) or (Naga_100051g19) or (Naga_100043g2).
- a [glycine-cleavage complex H protein] N6-dihydrolipoyl-L-lysine + NAD+ <-> a [glycine-cleavage complex H protein] N6-[(R)-lipoyl]-L-lysine + NADH + H+ in the cytosol. dihydrolipoamide dehydrogenase, encoded by (Naga_100001g181) or (Naga_100050g7) or (Naga_102104g1).

Genes: Naga_100321g4, Naga_100050g7, Naga_103328g1, Naga_100843g3, Naga_101378g2, Naga_100001g201, Naga_100051g19, Naga_100043g2, Naga_100001g181, Naga_102104g1

Subsystem: glycine biosynthesis II